Homologous recombination - Bacteroides nordii
KEGG pathway bno03440
Organism: Bacteroides nordii (Prokaryotes > Bacteria > Bacteroidota > Bacteroides)
Genes are placed on KEGG's reference pathway by orthology. The organism may not use every step.
Class: Genetic Information Processing > Replication and repair

Genes
- recJ (K8P02_13960): single-stranded-DNA-specific exonuclease RecJ [K07462; EC 3.1.-.-]
- ssb (K8P02_11135): single-stranded DNA-binding protein [K03111]
- recF (K8P02_01265): DNA replication and repair protein RecF [K03629]
- recO (K8P02_19680): DNA repair protein RecO [K03584]
- recR (K8P02_08450): recombination mediator RecR [K06187]
- recA (K8P02_03380): recombinase RecA [K03553]
- polA (K8P02_18800): DNA polymerase I [K02335; EC 2.7.7.7]
- ruvA (K8P02_13265): Holliday junction branch migration protein RuvA [K03550]
- ruvB (K8P02_18940): Holliday junction branch migration DNA helicase RuvB [K03551; EC 5.6.2.4]
- ruvC (K8P02_11930): crossover junction endodeoxyribonuclease RuvC [K01159; EC 3.1.21.10]
- K8P02_03430: putative DNA binding domain-containing protein [K03655; EC 5.6.2.4]
- K8P02_09995: putative DNA binding domain-containing protein [K03655; EC 5.6.2.4]
- recG (K8P02_14035): ATP-dependent DNA helicase RecG [K03655; EC 5.6.2.4]
- dnaE (K8P02_00205): DNA polymerase III subunit alpha [K02337; EC 2.7.7.7]
- dnaN (K8P02_10415): DNA polymerase III subunit beta [K02338; EC 2.7.7.7]
- K8P02_11700: DNA polymerase III subunit gamma/tau [K02343; EC 2.7.7.7]
- holA (K8P02_07400): DNA polymerase III subunit delta [K02340; EC 2.7.7.7]
- K8P02_15255: DNA polymerase III subunit [K02341; EC 2.7.7.7]
- K8P02_03065: 3'-5' exonuclease [K02342; EC 2.7.7.7]
- K8P02_10410: 3'-5' exonuclease [K02342; EC 2.7.7.7]
- priA (K8P02_16135): primosomal protein N' [K04066; EC 5.6.2.4]
